Cell cycle organisation > cell cycle control > cyclin-dependent regulation > cyclin activities > cyclin (CYCC)
Marchantia polymorpha, MapMan bin assignment (PLAZA 5.0)

Identifier: 13.1.1.1.3
Parent bin: Cell cycle organisation > cell cycle control > cyclin-dependent regulation > cyclin activities

Genes assigned to this bin (1):
- Mapoly0005s0080
